Pathway: Atrazine degradation - Burkholderia latens
KEGG pathway blat00791
Organism: Burkholderia latens (Prokaryotes > Bacteria > Betaproteobacteria > Burkholderia)
Projected from a reference pathway through KEGG orthologs, so not all of it need apply to this organism.
Class: Metabolism > Xenobiotics biodegradation and metabolism

## Reactions
- Urea => CO2. Urea + H2O <=> CO2 + 2 Ammonia (R00131, EC 3.5.1.5). Catalysed by urease subunit alpha: ureC (WK25_04220); urease subunit beta: ureB (WK25_04225); urease subunit gamma: ureA (WK25_04230).
- Urea => Urea-1-carboxylate. ATP + Urea + HCO3- <=> ADP + Orthophosphate + Urea-1-carboxylate (R00774, EC 6.3.4.6). Catalysed by urea/guanidine carboxylase: WK25_17280.
- Urea-1-carboxylate => CO2. Urea-1-carboxylate + H2O <=> 2 CO2 + 2 Ammonia (R00005, EC 3.5.1.54). Catalysed by allophanate hydrolase: WK25_17275.
- Urea => HCO3-. Urea + 2 H2O <=> HCO3- + 2 Ammonia (R13420, EC 3.5.1.5). Catalysed by urease subunit alpha: ureC; urease subunit beta: ureB; urease subunit gamma: ureA.
- ATP + Guanidine + HCO3- <=> ADP + Orthophosphate + Carboxyguanidine (R13626, EC 6.3.4.26). Catalysed by urea/guanidine carboxylase: WK25_17280.
- Carboxyguanidine + H2O <=> Urea-1-carboxylate + Ammonia (R13628, EC 3.5.1.140). Catalysed by carboxyguanidine deiminase: WK25_17290; carboxyguanidine deiminase: WK25_17285.
